AGORA2 Prevotella veroralis F0319: NAD metabolism
Organism: Prevotella veroralis F0319
14 reactions and 20 genes.
Reactions are grouped by the subsystem they have in other AGORA2 strains.

- ATP + NAD+ -> ADP + H+ + NADP+ in the cytoplasm. NAD Kinase (EC 2.7.1.23), encoded by HMPREF0973_RS04855 or WP_004382884.1.
- dTTP + NAD+ -> dTDP + H+ + NADP+ in the cytoplasm. NAD kinase (dTTP) (EC 2.7.1.23), encoded by HMPREF0973_RS04855 or WP_004382884.1.
- ATP + H+ + NMN -> NAD+ + Diphosphate in the cytoplasm. nicotinamide-nucleotide adenylyltransferase (EC 2.7.7.1, 2.7.7.18), encoded by WP_004384521.1 or WP_004382037.1 or HMPREF0973_RS04460.
- ADP + H+ + NMN -> ATP + N-Ribosylnicotinamide in the cytoplasm. NMN phosphatase (EC 3.1.3.2), encoded by HMPREF0973_RS03135.
- phosphate + N-Ribosylnicotinamide <-> H+ + Nicotinamide + alpha-D-Ribose 1-phosphate in the cytoplasm. Purine-Nucleoside Phosphorylase (EC 2.4.2.-, 2.4.2.1), encoded by HMPREF0973_RS06595 or HMPREF0973_RS09370 or WP_004383336.1.
- H2O + Nicotinamide -> Nicotinate + Ammonium in the cytoplasm. nicotinamidase (EC 3.5.1.19), encoded by HMPREF0973_RS03515.
- H+ + Nicotinate + 5-Phospho-alpha-D-ribose 1-diphosphate -> Nicotinate D-ribonucleotide + Diphosphate in the cytoplasm. NAPRTase (EC 2.4.2.11), encoded by WP_004382014.1 or HMPREF0973_RS01405.
- ATP + H+ + Nicotinate D-ribonucleotide -> Deamino-NAD+ + Diphosphate in the cytoplasm. Nicotinate-Nucleotide Adenylyltransferase (EC 2.7.7.1, 2.7.7.18), encoded by 649761.3.977.peg.
- ATP + Deamino-NAD+ + Ammonium -> AMP + H+ + NAD+ + Diphosphate in the cytoplasm. NAD synthase (nh3) (EC 6.3.1.5, 6.3.5.1), encoded by 649761.3.1382.peg.
- ATP + Deamino-NAD+ + L-glutamine + H2O -> AMP + L-glutamate + H+ + NAD+ + Diphosphate in the cytoplasm. NAD Synthase (Glutamine-Hydrolysing) (EC 6.3.5.1), encoded by HMPREF0973_RS07910 or WP_004382774.1.
- 5,6-Dimethylbenzimidazole + Nicotinate D-ribonucleotide -> N1-(5-Phospho-alpha-D-ribosyl)-5,6-dimethylbenzimidazole + H+ + Nicotinate in the cytoplasm. Nicotinate-nucleotide dimethylbenzimidazole phosphoribosyltransferase (EC 2.4.2.21), no gene assigned.
- H+ + Nicotinate + alpha-D-Ribose 1-phosphate <-> Nicotinate D-ribonucleoside + phosphate in the cytoplasm. nucleotide phosphatase (EC 2.4.2.1), encoded by HMPREF0973_RS06595 or HMPREF0973_RS09370 or WP_004383336.1.
- ATP + Nicotinate D-ribonucleoside -> ADP + H+ + Nicotinate D-ribonucleotide in the cytoplasm. Nicotinate D-Ribonucleoside Kinase (EC 2.7.1.173), no gene assigned.
- H2O + Nicotinate D-ribonucleotide -> Nicotinate D-ribonucleoside + phosphate in the cytoplasm. Nicotinate D-Ribonucleotide Phosphohydrolase (EC 3.1.3.-, 3.1.3.5), encoded by HMPREF0973_RS06535 or WP_039851449.1 or HMPREF0973_RS08230 or HMPREF0973_RS08225.